Regulon: Thhalv10025806m.g targets
Species: Eutrema salsugineum
Database: PlantRegMap
Method: promoter scan with the factor's binding motif, no further support

Genes with the motif in their promoter (400):
Thhalv10000066m.g, Thhalv10000091m.g, Thhalv10000096m.g, Thhalv10000112m.g, Thhalv10000156m.g, Thhalv10000411m.g, Thhalv10000481m.g, Thhalv10000508m.g, Thhalv10000544m.g, Thhalv10000601m.g, Thhalv10000716m.g, Thhalv10000726m.g, Thhalv10000769m.g, Thhalv10000773m.g, Thhalv10000815m.g, Thhalv10000840m.g, Thhalv10000868m.g, Thhalv10001133m.g, Thhalv10001137m.g, Thhalv10001163m.g, Thhalv10001242m.g, Thhalv10001259m.g, Thhalv10001418m.g, Thhalv10001442m.g, Thhalv10001448m.g,
Thhalv10001456m.g, Thhalv10001486m.g, Thhalv10001590m.g, Thhalv10001619m.g, Thhalv10001652m.g, Thhalv10001659m.g, Thhalv10001725m.g, Thhalv10001762m.g, Thhalv10001787m.g, Thhalv10002142m.g, Thhalv10002143m.g, Thhalv10002146m.g, Thhalv10002195m.g, Thhalv10002363m.g, Thhalv10002423m.g, Thhalv10002452m.g, Thhalv10002494m.g, Thhalv10002555m.g, Thhalv10002641m.g, Thhalv10002650m.g, Thhalv10002691m.g, Thhalv10002782m.g, Thhalv10002868m.g, Thhalv10002904m.g, Thhalv10002906m.g,
Thhalv10002924m.g, Thhalv10002949m.g, Thhalv10002950m.g, Thhalv10003053m.g, Thhalv10003055m.g, Thhalv10003061m.g, Thhalv10003064m.g, Thhalv10003081m.g, Thhalv10003178m.g, Thhalv10003194m.g, Thhalv10003401m.g, Thhalv10003430m.g, Thhalv10003474m.g, Thhalv10003540m.g, Thhalv10003835m.g, Thhalv10003856m.g, Thhalv10003897m.g, Thhalv10003960m.g, Thhalv10003964m.g, Thhalv10004012m.g, Thhalv10004371m.g, Thhalv10004418m.g, Thhalv10004438m.g, Thhalv10004692m.g, Thhalv10005031m.g,
Thhalv10005128m.g, Thhalv10005192m.g, Thhalv10005225m.g, Thhalv10005226m.g, Thhalv10005455m.g, Thhalv10005584m.g, Thhalv10005803m.g, Thhalv10005823m.g, Thhalv10005834m.g, Thhalv10005934m.g, Thhalv10006001m.g, Thhalv10006026m.g, Thhalv10006082m.g, Thhalv10006084m.g, Thhalv10006096m.g, Thhalv10006104m.g, Thhalv10006105m.g, Thhalv10006182m.g, Thhalv10006257m.g, Thhalv10006348m.g, Thhalv10006437m.g, Thhalv10006503m.g, Thhalv10006558m.g, Thhalv10006563m.g, Thhalv10006602m.g,
Thhalv10006863m.g, Thhalv10007033m.g, Thhalv10007041m.g, Thhalv10007239m.g, Thhalv10007352m.g, Thhalv10007372m.g, Thhalv10007384m.g, Thhalv10007532m.g, Thhalv10007635m.g, Thhalv10007931m.g, Thhalv10007943m.g, Thhalv10008013m.g, Thhalv10008268m.g, Thhalv10008335m.g, Thhalv10008409m.g, Thhalv10008486m.g, Thhalv10008489m.g, Thhalv10008530m.g, Thhalv10008567m.g, Thhalv10008645m.g, Thhalv10008750m.g, Thhalv10008884m.g, Thhalv10009310m.g, Thhalv10009416m.g, Thhalv10009445m.g,
Thhalv10009563m.g, Thhalv10009653m.g, Thhalv10009673m.g, Thhalv10009792m.g, Thhalv10009805m.g, Thhalv10009820m.g, Thhalv10009910m.g, Thhalv10009982m.g, Thhalv10010044m.g, Thhalv10010148m.g, Thhalv10010190m.g, Thhalv10010221m.g, Thhalv10010225m.g, Thhalv10010250m.g, Thhalv10010270m.g, Thhalv10010279m.g, Thhalv10010418m.g, Thhalv10010541m.g, Thhalv10010645m.g, Thhalv10010657m.g, Thhalv10010769m.g, Thhalv10010796m.g, Thhalv10010970m.g, Thhalv10011065m.g, Thhalv10011138m.g,
Thhalv10011143m.g, Thhalv10011149m.g, Thhalv10011183m.g, Thhalv10011262m.g, Thhalv10011302m.g, Thhalv10011432m.g, Thhalv10011703m.g, Thhalv10011811m.g, Thhalv10011856m.g, Thhalv10012109m.g, Thhalv10012301m.g, Thhalv10012338m.g, Thhalv10012477m.g, Thhalv10012486m.g, Thhalv10012490m.g, Thhalv10012580m.g, Thhalv10012805m.g, Thhalv10012903m.g, Thhalv10012947m.g, Thhalv10012975m.g, Thhalv10013249m.g, Thhalv10013359m.g, Thhalv10013408m.g, Thhalv10013410m.g, Thhalv10013635m.g,
Thhalv10013809m.g, Thhalv10013827m.g, Thhalv10013842m.g, Thhalv10013846m.g, Thhalv10013917m.g, Thhalv10014089m.g, Thhalv10014220m.g, Thhalv10014262m.g, Thhalv10014413m.g, Thhalv10014716m.g, Thhalv10014786m.g, Thhalv10014788m.g, Thhalv10014795m.g, Thhalv10015053m.g, Thhalv10015092m.g, Thhalv10015162m.g, Thhalv10015163m.g, Thhalv10015164m.g, Thhalv10015258m.g, Thhalv10015347m.g, Thhalv10015399m.g, Thhalv10015432m.g, Thhalv10015495m.g, Thhalv10015601m.g, Thhalv10015661m.g,
Thhalv10015662m.g, Thhalv10015671m.g, Thhalv10015678m.g, Thhalv10015725m.g, Thhalv10015813m.g, Thhalv10015876m.g, Thhalv10015898m.g, Thhalv10015958m.g, Thhalv10015987m.g, Thhalv10016014m.g, Thhalv10016017m.g, Thhalv10016115m.g, Thhalv10016218m.g, Thhalv10016227m.g, Thhalv10016228m.g, Thhalv10016252m.g, Thhalv10016305m.g, Thhalv10016330m.g, Thhalv10016338m.g, Thhalv10016377m.g, Thhalv10016513m.g, Thhalv10016557m.g, Thhalv10016581m.g, Thhalv10016606m.g, Thhalv10016620m.g,
Thhalv10016914m.g, Thhalv10016944m.g, Thhalv10017002m.g, Thhalv10017132m.g, Thhalv10017218m.g, Thhalv10017321m.g, Thhalv10017474m.g, Thhalv10017477m.g, Thhalv10017502m.g, Thhalv10017618m.g, Thhalv10017629m.g, Thhalv10017691m.g, Thhalv10017722m.g, Thhalv10017809m.g, Thhalv10017849m.g, Thhalv10018100m.g, Thhalv10018190m.g, Thhalv10018258m.g, Thhalv10018387m.g, Thhalv10018417m.g, Thhalv10018422m.g, Thhalv10018566m.g, Thhalv10018583m.g, Thhalv10018706m.g, Thhalv10018778m.g,
Thhalv10018780m.g, Thhalv10018799m.g, Thhalv10018818m.g, Thhalv10019106m.g, Thhalv10019178m.g, Thhalv10019237m.g, Thhalv10019330m.g, Thhalv10019385m.g, Thhalv10019408m.g, Thhalv10019456m.g, Thhalv10019471m.g, Thhalv10019504m.g, Thhalv10019582m.g, Thhalv10019720m.g, Thhalv10019943m.g, Thhalv10020099m.g, Thhalv10020475m.g, Thhalv10020500m.g, Thhalv10020659m.g, Thhalv10020669m.g, Thhalv10020700m.g, Thhalv10020706m.g, Thhalv10020750m.g, Thhalv10020751m.g, Thhalv10020844m.g,
Thhalv10020978m.g, Thhalv10020996m.g, Thhalv10021046m.g, Thhalv10021081m.g, Thhalv10021227m.g, Thhalv10021426m.g, Thhalv10021448m.g, Thhalv10021508m.g, Thhalv10021611m.g, Thhalv10021647m.g, Thhalv10021850m.g, Thhalv10021863m.g, Thhalv10021968m.g, Thhalv10021973m.g, Thhalv10021988m.g, Thhalv10021996m.g, Thhalv10022046m.g, Thhalv10022109m.g, Thhalv10022140m.g, Thhalv10022151m.g, Thhalv10022327m.g, Thhalv10022350m.g, Thhalv10022526m.g, Thhalv10022543m.g, Thhalv10022548m.g,
Thhalv10022626m.g, Thhalv10022628m.g, Thhalv10022695m.g, Thhalv10022711m.g, Thhalv10023015m.g, Thhalv10023077m.g, Thhalv10023230m.g, Thhalv10023246m.g, Thhalv10023255m.g, Thhalv10023293m.g, Thhalv10023565m.g, Thhalv10023592m.g, Thhalv10023626m.g, Thhalv10023826m.g, Thhalv10023847m.g, Thhalv10023934m.g, Thhalv10023938m.g, Thhalv10023945m.g, Thhalv10023958m.g, Thhalv10023973m.g, Thhalv10023996m.g, Thhalv10024032m.g, Thhalv10024080m.g, Thhalv10024140m.g, Thhalv10024302m.g,
Thhalv10024315m.g, Thhalv10024362m.g, Thhalv10024439m.g, Thhalv10024467m.g, Thhalv10024631m.g, Thhalv10024752m.g, Thhalv10024871m.g, Thhalv10024894m.g, Thhalv10024932m.g, Thhalv10024950m.g, Thhalv10024974m.g, Thhalv10025086m.g, Thhalv10025119m.g, Thhalv10025163m.g, Thhalv10025235m.g, Thhalv10025283m.g, Thhalv10025302m.g, Thhalv10025323m.g, Thhalv10025500m.g, Thhalv10026013m.g, Thhalv10026021m.g, Thhalv10026067m.g, Thhalv10026131m.g, Thhalv10026148m.g, Thhalv10026257m.g,
Thhalv10026290m.g, Thhalv10026307m.g, Thhalv10026412m.g, Thhalv10026465m.g, Thhalv10026635m.g, Thhalv10026723m.g, Thhalv10026755m.g, Thhalv10026849m.g, Thhalv10026917m.g, Thhalv10027077m.g, Thhalv10027081m.g, Thhalv10027095m.g, Thhalv10027224m.g, Thhalv10027462m.g, Thhalv10027523m.g, Thhalv10027706m.g, Thhalv10027773m.g, Thhalv10027847m.g, Thhalv10027870m.g, Thhalv10027882m.g, Thhalv10027905m.g, Thhalv10027952m.g, Thhalv10027956m.g, Thhalv10027981m.g, Thhalv10027984m.g,
Thhalv10028032m.g, Thhalv10028121m.g, Thhalv10028145m.g, Thhalv10028254m.g, Thhalv10028278m.g, Thhalv10028419m.g, Thhalv10028438m.g, Thhalv10028461m.g, Thhalv10028485m.g, Thhalv10028491m.g, Thhalv10028507m.g, Thhalv10028534m.g, Thhalv10028538m.g, Thhalv10028559m.g, Thhalv10028617m.g, Thhalv10028679m.g, Thhalv10028734m.g, Thhalv10028848m.g, Thhalv10028871m.g, Thhalv10028960m.g, Thhalv10029000m.g, Thhalv10029106m.g, Thhalv10029249m.g, Thhalv10029330m.g, Thhalv10029467m.g
